Organism: Paecilomyces variotii No. 5. Proteins placed by automatic annotation (unreviewed entries).

Sub-pathway: L-ornithine and urea from L-arginine
Step 1 of 1: arginase (EC 3.5.3.1). Genes: PVAR5_3891 (V5HZ07)
  L-arginine + H2O = urea + L-ornithine [RHEA:20569]

Pathway: urea cycle (nitrogen metabolism) in Paecilomyces variotii No. 5.
